Glycogen biosynthesis in Trichinella murrelli

Class: Glycan biosynthesis. Proteins placed by automatic annotation (unreviewed entries).

Member: glycogen(starch) synthase (EC 2.4.1.11). Genes: Hspbp1 (T05_15948, A0A0V0UIF9)
  [(1->4)-alpha-D-glucosyl](n) + UDP-alpha-D-glucose = [(1->4)-alpha-D-glucosyl](n+1) + UDP + H(+) [RHEA:18549]
Member: UTP--glucose-1-phosphate uridylyltransferase (EC 2.7.7.9). Genes: arx-2 (T05_11231, A0A0V0U563)
  alpha-D-glucose 1-phosphate + UTP + H(+) = UDP-alpha-D-glucose + diphosphate [RHEA:19889]
